A KEGG organism pathway
Organism: Solibacillus sp. R5-41 (Prokaryotes > Bacteria > Bacilli > Solibacillus)
Genes are placed on KEGG's reference pathway by orthology. The organism may not use every step.

Genes:
* mutS (CSE16_14570): DNA mismatch repair protein MutS [K03555]
* CSE16_07045: mannonate oxidoreductase [K07456]
* CSE16_15595: endonuclease MutS2 [K07456]
* CSE16_14565: DNA mismatch repair endonuclease MutL [K03572]
* CSE16_13540: helicase [K03657; EC 5.6.2.4]
* pcrA (CSE16_19140): DNA helicase PcrA [K03657; EC 5.6.2.4]
* CSE16_01775: DNA helicase [K03657; EC 5.6.2.4]
* CSE16_01945: DNA helicase [K03657; EC 5.6.2.4]
* CSE16_13290: exodeoxyribonuclease VII large subunit [K03601; EC 3.1.11.6]
* xseB (CSE16_13285): exodeoxyribonuclease VII small subunit [K03602; EC 3.1.11.6]
* recJ (CSE16_14930): single-stranded-DNA-specific exonuclease RecJ [K07462; EC 3.1.-.-]
* CSE16_02550: single-stranded DNA-binding protein [K03111]
* CSE16_21050: single-stranded DNA-binding protein [K03111]
* CSE16_15980: DNA polymerase III subunit alpha [K02337; EC 2.7.7.7]
* polC (CSE16_04635): PolC-type DNA polymerase III [K03763; EC 2.7.7.7]
* CSE16_00010: DNA polymerase III subunit beta [K02338; EC 2.7.7.7]
* CSE16_00140: DNA polymerase III subunit gamma/tau [K02343; EC 2.7.7.7]
* CSE16_14735: DNA polymerase III subunit delta [K02340; EC 2.7.7.7]
* CSE16_00200: DNA polymerase III subunit delta' [K02341; EC 2.7.7.7]
* CSE16_06440: DNA polymerase III subunit epsilon [K02342; EC 2.7.7.7]
* ligA (CSE16_19135): DNA ligase (NAD(+)) LigA [K01972; EC 6.5.1.2]

Name of this pathway: Mismatch repair - Solibacillus sp. R5-41
KEGG pathway sob03430
Class: Genetic Information Processing > Replication and repair

DNA mismatch repair (MMR) is a highly conserved biological pathway that plays a key role in maintaining genomic stability. MMR corrects DNA mismatches generated during DNA replication, thereby preventing mutations from becoming permanent in dividing cells. MMR also suppresses homologous recombination and was recently shown to play a role in DNA damage signaling. Defects in MMR are associated with genome-wide instability, predisposition to certain types of cancer including HNPCC, resistance to certain chemotherapeutic agents, and abnormalities in meiosis and sterility in mammalian systems. The Escherichia coli MMR pathway has been extensively studied and is well characterized. In E. coli, the mismatch-activated MutS-MutL-ATP complex licenses MutH to incise the nearest unmethylated GATC sequence. UvrD and an exonuclease generate a gap. This gap is filled by pol III and DNA ligase. The GATC sites are then methylated by Dam. Several human MMR proteins have been identified based on their homology to E. coli MMR proteins. These include human homologs of MutS and MutL. Although E. coli MutS and MutL proteins are homodimers, human MutS and MutL homologs are heterodimers. The role of hemimethylated dGATC sites as a signal for strand discrimination is not conserved from E. coli to human. Human MMR is presumed to be nick-directed in vivo, and is thought to discriminate daughter and template strands using a strand-specific nick.
